RNA biosynthesis > transcriptional regulation > Homeobox  transcription factor superfamily > transcription factor (zf-HD)
Chenopodium quinoa, MapMan bin assignment (MapMan store resource 546)

Identifier: 15.5.3.12
Parent bin: RNA biosynthesis > transcriptional regulation > Homeobox  transcription factor superfamily

Genes assigned to this bin (23):
- aur62000606-ra
- aur62004062-ra
- aur62007575-ra
- aur62008414-ra
- aur62010925-ra
- aur62010926-ra
- aur62019007-ra
- aur62021437-ra
- aur62021438-ra
- aur62021682-ra
- aur62023917-ra
- aur62027182-ra
- aur62027848-ra
- aur62028772-ra
- aur62034420-ra
- aur62034421-ra
- aur62034423-ra
- aur62038329-ra
- aur62039795-ra
- aur62039796-ra
- aur62039797-ra
- aur62039798-ra
- aur62044191-ra
